Pathway: Calcium signaling pathway - Myxocyprinus asiaticus (Chinese sucker) (part 2 of 2)
KEGG pathway masi04020
Organism: Myxocyprinus asiaticus (Chinese sucker) (Eukaryotes > Animals > Fishes > Cypriniformes)
Projected from a reference pathway through KEGG orthologs, so not all of it need apply to this organism.

Genes:
* 127427049: proteinase-activated receptor 1-like [K03914]
* 127439661: proteinase-activated receptor 1-like [K03914]
* 127428738: proteinase-activated receptor 1-like [K03914]
* 127428858: proteinase-activated receptor 1-like isoform X1 [K03914]
* 127428965: proteinase-activated receptor 1-like [K03914]
* 127429052: proteinase-activated receptor 1-like isoform X1 [K03914]
* 127415530: metabotropic glutamate receptor 1-like isoform X1 [K04603]
* 127410302: metabotropic glutamate receptor 1-like isoform X1 [K04603]
* grm1b (127411451): metabotropic glutamate receptor 1b isoform X1 [K04603]
* 127454812: metabotropic glutamate receptor 1-like isoform X1 [K04603]
* 127432950: metabotropic glutamate receptor 5-like [K04604]
* 127433844: metabotropic glutamate receptor 5-like [K04604]
* 127422185: metabotropic glutamate receptor 5-like [K04604]
* 127429873: metabotropic glutamate receptor 5-like [K04604]
* 127426212: gastrin-releasing peptide receptor-like [K04169]
* 127427598: gastrin-releasing peptide receptor-like [K04169]
* hrh1 (127425970): histamine H1 receptor [K04149]
* 127427838: histamine H1 receptor-like [K04149]
* htr2cl1 (127455264): 5-hydroxytryptamine (serotonin) receptor 2C, G protein-coupled-like 1 [K04157]
* 127449529: 5-hydroxytryptamine receptor 2A-like [K04157]
* 127438584: 5-hydroxytryptamine receptor 2B-like [K04157]
* 127438708: 5-hydroxytryptamine receptor 2B-like [K04157]
* 127445685: 5-hydroxytryptamine receptor 2A-like [K04157]
* 127440888: 5-hydroxytryptamine receptor 2C-like [K04157]
* 127447348: 5-hydroxytryptamine receptor 2A-like [K04157]
* 127448385: 5-hydroxytryptamine receptor 2A-like [K04157]
* lhcgr (127413531): lutropin-choriogonadotropic hormone receptor [K04248]
* 127424578: neurotensin receptor type 1-like [K04211]
* 127419267: neurotensin receptor type 1-like [K04211]
* 127420397: neurotensin receptor type 1-like [K04211]
* 127449437: isotocin receptor-like [K04229]
* 127446161: isotocin receptor-like [K04229]
* 127446561: isotocin receptor [K04229]
* 127448623: isotocin receptor-like [K04229]
* 127436704: arg8-vasotocin receptor [K04226]
* 127437124: arg8-vasotocin receptor-like [K04226]
* 127435035: arg8-vasotocin receptor-like isoform X1 [K04226]
* avpr1aa (127436071): arginine vasopressin receptor 1Aa [K04226]
* 127453054: leukotriene B4 receptor 1-like [K04297]
* 127441286: leukotriene B4 receptor 1-like isoform X1 [K04297]
* 127448952: leukotriene B4 receptor 1-like isoform X1 [K04297]
* 127442825: leukotriene B4 receptor 1-like isoform X1 [K04297]
* ptafr (127411427): platelet-activating factor receptor [K04279]
* 127455107: platelet-activating factor receptor-like [K04279]
* ptger1b (127450257): prostaglandin E receptor 1b (subtype EP1) [K04258]
* 127450634: prostaglandin E2 receptor EP1 subtype-like [K04258]
* 127451249: prostaglandin E2 receptor EP1 subtype-like [K04258]
* 127451727: prostaglandin E2 receptor EP1 subtype-like [K04258]
* ptger1a (127446644): prostaglandin E receptor 1a (subtype EP1) [K04258]
* 127449090: prostaglandin E2 receptor EP1 subtype-like [K04258]
* ptger3 (127445715): prostaglandin E2 receptor EP3 subtype [K04260]
* 127448719: prostaglandin E2 receptor EP3 subtype-like [K04260]
* 127426458: prostaglandin F2-alpha receptor-like [K04262]
* 127428160: prostaglandin F2-alpha receptor-like [K04262]
* 127455234: B1 bradykinin receptor-like [K03916]
* 127455235: B2 bradykinin receptor-like [K03916]
* 127410120: B2 bradykinin receptor-like [K03916]
* si:dkey-63b1.1 (127416244): B2 bradykinin receptor [K03916]
* bdkrb2 (127410730): B2 bradykinin receptor isoform X1 [K03916]
* 127432406: substance-P receptor-like [K04222]
* tacr1b (127432596): tachykinin receptor 1b [K04222]
* 127433624: substance-P receptor-like [K04222]
* tacr1a (127429104): tachykinin receptor 1a [K04222]
* 127412157: neuromedin-K receptor-like isoform X1 [K04223]
* 127413871: neuromedin-K receptor-like [K04223]
* tacr3a (127443988): tachykinin receptor 3a [K04224]
* tacr3l (127444274): tachykinin receptor 3-like [K04224]
* 127419559: neuromedin-K receptor-like [K04224]
* 127444591: neuromedin-K receptor-like [K04224]
* 127444700: neuromedin-K receptor-like [K04224]
* 127419840: neuromedin-K receptor-like [K04224]
* 127438036: thromboxane A2 receptor-like isoform X1 [K04264]
* 127438827: thromboxane A2 receptor-like isoform X1 [K04264]
* 127425219: thyrotropin-releasing hormone receptor-like [K04282]
* 127456400: thyrotropin-releasing hormone receptor-like [K04282]
* 127421412: thyrotropin-releasing hormone receptor-like [K04282]
* 127453506: thyrotropin-releasing hormone receptor-like [K04282]
* 127454489: thyrotropin-releasing hormone receptor-like [K04282]
* trhr2 (127417394): thyrotropin releasing hormone receptor 2 [K04282]
* 127423871: thyrotropin-releasing hormone receptor [K04282]
* cckbra (127443710): cholecystokinin receptor-like [K04194]
* 127446785: cholecystokinin receptor-like [K04194]
* 127452344: cholecystokinin receptor type A-like isoform X1 [K04194]
* cckar (127448305): cholecystokinin receptor type A [K04194]
* cckbrb (127448595): cholecystokinin receptor [K04194]
* 127449676: C-X-C chemokine receptor type 4-like [K04189]
* 127445855: C-X-C chemokine receptor type 4-like [K04189]
* 127447196: C-X-C chemokine receptor type 4-like [K04189]
* 127447881: C-X-C chemokine receptor type 4-like [K04189]
* 127438574: guanine nucleotide-binding protein subunit alpha-11-like isoform X1 [K04634]
* gnaq (127439889): guanine nucleotide-binding protein G(q) subunit alpha [K04634]
* 127439306: guanine nucleotide-binding protein G(q) subunit alpha-like isoform X1 [K04635]
* 127440684: guanine nucleotide-binding protein G(q) subunit alpha [K04635]
* 127443198: guanine nucleotide-binding protein G(q) subunit alpha-like [K04635]
* 127439890: guanine nucleotide-binding protein subunit alpha-14-like isoform X1 [K04636]
* gna14a (127415479): guanine nucleotide-binding protein subunit alpha-14 [K04636]
* gna14 (127428720): guanine nucleotide-binding protein subunit alpha-14 [K04636]
* 127423973: guanine nucleotide-binding protein subunit alpha-14-like [K04636]
* 127438575: guanine nucleotide-binding protein subunit alpha-11-like isoform X1 [K04637]
* 127439296: guanine nucleotide-binding protein subunit alpha-14-like isoform X1 [K04637]
* egf (127418317): epidermal growth factor [K04357]
* 127412934: epidermal growth factor [K04357]
* 127449132: transforming growth factor, alpha [K08774]
* 127446110: transforming growth factor, alpha [K08774]
* pdgfbb (127449997): platelet-derived growth factor subunit A [K04359]
* 127450278: platelet-derived growth factor subunit A [K04359]
* 127438286: platelet-derived growth factor subunit A [K04359]
* 127451399: platelet-derived growth factor subunit A [K04359]
* 127438857: platelet-derived growth factor subunit A [K04359]
* pdgfab (127451886): platelet-derived growth factor subunit A [K04359]
* 127438361: platelet-derived growth factor subunit B [K17386]
* 127438947: platelet-derived growth factor subunit B [K17386]
* 127418248: platelet derived growth factor C/D [K05450]
* 127412921: platelet derived growth factor C/D [K05450]
* pdgfd (127422610): platelet derived growth factor C/D [K05450]
* 127429935: platelet derived growth factor C/D [K05450]
* fgf1a (127412673): fibroblast growth factor 1 [K18496]
* fgf1b (127429372): fibroblast growth factor 1 [K18496]
* 127418115: fibroblast growth factor 2 [K18497]
* 127412776: fibroblast growth factor 2 [K18497]
* 127412078: fibroblast growth factor [K04358]
* 127412100: fibroblast growth factor [K04358]
* 127412125: fibroblast growth factor [K04358]
* 127418113: fibroblast growth factor [K04358]
* 127424319: fibroblast growth factor [K04358]
* fgf10b (127430612): fibroblast growth factor [K04358]
* fgf3 (127443632): fibroblast growth factor [K04358]
* 127418349: fibroblast growth factor [K04358]
* fgf6b (127436988): fibroblast growth factor [K04358]
* 127443986: fibroblast growth factor [K04358]
* 127412816: fibroblast growth factor [K04358]
* fgf10a (127431311): fibroblast growth factor [K04358]
* 127444135: fibroblast growth factor [K04358]
* 127444535: fibroblast growth factor [K04358]
* fgf7 (127456056): fibroblast growth factor [K04358]
* 127413009: fibroblast growth factor [K04358]
* 127437823: fibroblast growth factor [K04358]
* 127437977: fibroblast growth factor [K04358]
* 127444966: fibroblast growth factor [K04358]
* 127413351: fibroblast growth factor [K04358]
* fgf18a (127413394): fibroblast growth factor [K04358]
* 127413516: fibroblast growth factor [K04358]
* 127433021: fibroblast growth factor [K04358]
* 127439201: fibroblast growth factor [K04358]
* 127433782: fibroblast growth factor [K04358]
* 127439924: fibroblast growth factor [K04358]
* 127440050: fibroblast growth factor [K04358]
* fgf17 (127415486): fibroblast growth factor [K04358]
* fgf9 (127447068): fibroblast growth factor [K04358]
* 127428889: fibroblast growth factor [K04358]
* 127435132: fibroblast growth factor [K04358]
* 127416791: fibroblast growth factor [K04358]
* 127435555: fibroblast growth factor [K04358]
* 127429897: fibroblast growth factor [K04358]
* fgf16 (127417788): fibroblast growth factor [K04358]
* 127417920: fibroblast growth factor [K04358]
* fgf4 (127442857): fibroblast growth factor [K04358]
* 127412094: fibroblast growth factor 19 [K22603]
* 127440718: fibroblast growth factor 19 [K22603]
* fgf21 (127450865): fibroblast growth factor 21 [K22429]
* 127451628: fibroblast growth factor 21 [K22429]
* fgf23 (127436693): fibroblast growth factor 23 [K22428]
* 127435040: fibroblast growth factor 23 [K22428]
* 127435554: fibroblast growth factor 23 [K22428]
* 127436688: vascular endothelial growth factor A [K05448]
* vegfaa (127452555): vascular endothelial growth factor A [K05448]
* 127453901: vascular endothelial growth factor A [K05448]
* 127435083: vascular endothelial growth factor A [K05448]
* vegfc (127443916): vascular endothelial growth factor C/D [K05449]
* 127426229: vascular endothelial growth factor C/D [K05449]
* 127445445: vascular endothelial growth factor C/D [K05449]
* 127427609: vascular endothelial growth factor C/D [K05449]
* 127449361: nerve growth factor, beta [K02582]
* ngfa (127418947): nerve growth factor, beta [K02582]
* 127419730: nerve growth factor, beta [K02582]
* ngfb (127445965): nerve growth factor, beta [K02582]
* 127436761: hepatocyte growth factor [K05460]
* hgfb (127456213): hepatocyte growth factor [K05460]
* hgfa (127434838): hepatocyte growth factor [K05460]
* 127417070: hepatocyte growth factor [K05460]
* mst1 (127446290): hepatocyte growth factor-like protein isoform X1 [K23441]
* 127433108: glial cell derived neurotrophic factor [K05452]
* gdnfa (127433830): glial cell derived neurotrophic factor [K05452]
* 127441072: epidermal growth factor receptor-like [K04361; EC 2.7.10.1]
* 127434636: epidermal growth factor receptor-like isoform X1 [K04361; EC 2.7.10.1]
* 127442004: epidermal growth factor receptor-like [K04361; EC 2.7.10.1]
* 127427097: receptor tyrosine-protein kinase erbB-2-like [K05083; EC 2.7.10.1]
* 127422905: receptor tyrosine-protein kinase erbB-2-like isoform X1 [K05083; EC 2.7.10.1]
* 127419456: receptor tyrosine-protein kinase erbB-3-like [K05084; EC 2.7.10.1]
* 127420073: receptor tyrosine-protein kinase erbB-3-like [K05084; EC 2.7.10.1]
* erbb3a (127446695): receptor tyrosine-protein kinase erbB-3a [K05084; EC 2.7.10.1]
* 127444344: receptor tyrosine-protein kinase erbB-4-like [K05085; EC 2.7.10.1]
* 127444346: receptor tyrosine-protein kinase erbB-4-like [K05085; EC 2.7.10.1]
* 127445109: receptor tyrosine-protein kinase erbB-4-like [K05085; EC 2.7.10.1]
* 127445110: receptor tyrosine-protein kinase erbB-4-like [K05085; EC 2.7.10.1]
* erbb4b (127446759): receptor tyrosine-protein kinase erbB-4 [K05085; EC 2.7.10.1]
* 127448480: receptor tyrosine-protein kinase erbB-4-like [K05085; EC 2.7.10.1]
* pdgfra (127410197): platelet-derived growth factor receptor alpha isoform X1 [K04363; EC 2.7.10.1]
* 127416231: platelet-derived growth factor receptor alpha-like [K04363; EC 2.7.10.1]
* 127418070: platelet-derived growth factor receptor beta-like [K05089; EC 2.7.10.1]
* pdgfrb (127413383): platelet-derived growth factor receptor beta [K05089; EC 2.7.10.1]
* 127432858: fibroblast growth factor receptor 1-A-like [K04362; EC 2.7.10.1]
* 127415449: fibroblast growth factor receptor 1-A isoform X1 [K04362; EC 2.7.10.1]
* 127433807: fibroblast growth factor receptor 1-A-like isoform X1 [K04362; EC 2.7.10.1]
* 127423957: fibroblast growth factor receptor 1-A-like isoform X1 [K04362; EC 2.7.10.1]
* fgfr2 (127411929): fibroblast growth factor receptor 2 isoform X1 [K05093; EC 2.7.10.1]
* 127413525: fibroblast growth factor receptor 2-like isoform X1 [K05093; EC 2.7.10.1]
* 127414110: fibroblast growth factor receptor 3-like isoform X1 [K05094; EC 2.7.10.1]
* 127411879: fibroblast growth factor receptor 3 isoform X1 [K05094; EC 2.7.10.1]
* 127431019: fibroblast growth factor receptor 4 isoform X1 [K05095; EC 2.7.10.1]
* 127429029: fibroblast growth factor receptor 4-like [K05095; EC 2.7.10.1]
* 127413267: vascular endothelial growth factor receptor kdr-like [K05096; EC 2.7.10.1]
* flt1 (127431657): vascular endothelial growth factor receptor 1 [K05096; EC 2.7.10.1]
* 127434762: vascular endothelial growth factor receptor 1-like isoform X1 [K05096; EC 2.7.10.1]
* 127417680: vascular endothelial growth factor receptor kdr-like [K05096; EC 2.7.10.1]
* flt4 (127418389): vascular endothelial growth factor receptor 3 isoform X1 [K05097; EC 2.7.10.1]
* 127412834: vascular endothelial growth factor receptor 3-like isoform X1 [K05097; EC 2.7.10.1]
* 127415736: vascular endothelial growth factor receptor 2 [K05098; EC 2.7.10.1]
* 127410068: vascular endothelial growth factor receptor 2-like isoform X1 [K05098; EC 2.7.10.1]
* 127453110: high affinity nerve growth factor receptor-like [K03176; EC 2.7.10.1]
* ntrk1 (127453586): high affinity nerve growth factor receptor isoform X1 [K03176; EC 2.7.10.1]
* 127424667: BDNF/NT-3 growth factors receptor-like [K04360; EC 2.7.10.1]
* 127430760: BDNF/NT-3 growth factors receptor-like [K04360; EC 2.7.10.1]
* ntrk2b (127439849): neurotrophic tyrosine kinase, receptor, type 2b [K04360; EC 2.7.10.1]
* 127415116: BDNF/NT-3 growth factors receptor-like isoform X1 [K04360; EC 2.7.10.1]
* 127437831: NT-3 growth factor receptor-like isoform X1 [K05101; EC 2.7.10.1]
* 127444804: NT-3 growth factor receptor-like [K05101; EC 2.7.10.1]
* 127413494: NT-3 growth factor receptor-like [K05101; EC 2.7.10.1]
* 127435924: NT-3 growth factor receptor-like [K05101; EC 2.7.10.1]
* met (127437518): hepatocyte growth factor receptor isoform X1 [K05099; EC 2.7.10.1]
* 127436260: hepatocyte growth factor receptor-like [K05099; EC 2.7.10.1]
* 127449214: macrophage-stimulating protein receptor-like isoform X1 [K05100; EC 2.7.10.1]
* mst1rb (127426574): macrophage-stimulating protein receptor isoform X1 [K05100; EC 2.7.10.1]
* 127446552: macrophage-stimulating protein receptor-like [K05100; EC 2.7.10.1]
* 127412272: proto-oncogene tyrosine-protein kinase receptor Ret-like isoform X1 [K05126; EC 2.7.10.1]
* 127414257: proto-oncogene tyrosine-protein kinase receptor Ret-like [K05126; EC 2.7.10.1]
* 127450134: 1-phosphatidylinositol 4,5-bisphosphate phosphodiesterase delta-3-A isoform X1 [K05857; EC 3.1.4.11]
* 127431887: 1-phosphatidylinositol 4,5-bisphosphate phosphodiesterase delta-1-like isoform X1 [K05857; EC 3.1.4.11]
* plcd4a (127438581): 1-phosphatidylinositol 4,5-bisphosphate phosphodiesterase delta-4 isoform X1 [K05857; EC 3.1.4.11]
* 127451951: 1-phosphatidylinositol 4,5-bisphosphate phosphodiesterase delta-3-A-like [K05857; EC 3.1.4.11]
* 127440276: 1-phosphatidylinositol 4,5-bisphosphate phosphodiesterase delta-1-like isoform X1 [K05857; EC 3.1.4.11]
* 127447171: 1-phosphatidylinositol 4,5-bisphosphate phosphodiesterase delta-4-like isoform X1 [K05857; EC 3.1.4.11]
* plcd1a (127434781): 1-phosphatidylinositol 4,5-bisphosphate phosphodiesterase delta-1a isoform X1 [K05857; EC 3.1.4.11]
* 127441925: 1-phosphatidylinositol 4,5-bisphosphate phosphodiesterase delta-1-like isoform X1 [K05857; EC 3.1.4.11]
* plcd3b (127423281): 1-phosphatidylinositol 4,5-bisphosphate phosphodiesterase delta-3-A [K05857; EC 3.1.4.11]
* plcd4b (127448492): 1-phosphatidylinositol 4,5-bisphosphate phosphodiesterase delta-4 isoform X1 [K05857; EC 3.1.4.11]
* 127455163: 1-phosphatidylinositol 4,5-bisphosphate phosphodiesterase beta-2-like [K05858; EC 3.1.4.11]
* 127455164: 1-phosphatidylinositol 4,5-bisphosphate phosphodiesterase beta-1-like [K05858; EC 3.1.4.11]
* 127455167: 1-phosphatidylinositol 4,5-bisphosphate phosphodiesterase beta-4-like [K05858; EC 3.1.4.11]
* 127409602: 1-phosphatidylinositol 4,5-bisphosphate phosphodiesterase beta-4-like isoform X1 [K05858; EC 3.1.4.11]
* 127415730: 1-phosphatidylinositol 4,5-bisphosphate phosphodiesterase beta-1-like isoform X1 [K05858; EC 3.1.4.11]
* 127415731: 1-phosphatidylinositol 4,5-bisphosphate phosphodiesterase beta-4-like isoform X1 [K05858; EC 3.1.4.11]
* 127441036: 1-phosphatidylinositol 4,5-bisphosphate phosphodiesterase beta-3-like isoform X1 [K05858; EC 3.1.4.11]
* 127410687: 1-phosphatidylinositol 4,5-bisphosphate phosphodiesterase beta-2-like [K05858; EC 3.1.4.11]
* 127410688: 1-phosphatidylinositol 4,5-bisphosphate phosphodiesterase beta-1 [K05858; EC 3.1.4.11]
* 127416509: 1-phosphatidylinositol 4,5-bisphosphate phosphodiesterase beta-3-like isoform X1 [K05858; EC 3.1.4.11]
* plcg1 (127418877): 1-phosphatidylinositol 4,5-bisphosphate phosphodiesterase gamma-1 isoform X1 [K01116; EC 3.1.4.11]
* 127419780: 1-phosphatidylinositol 4,5-bisphosphate phosphodiesterase gamma-1-like isoform X1 [K01116; EC 3.1.4.11]
* plcg2 (127455887): 1-phosphatidylinositol 4,5-bisphosphate phosphodiesterase gamma-2 [K05859; EC 3.1.4.11]
* 127417260: 1-phosphatidylinositol 4,5-bisphosphate phosphodiesterase gamma-2-like isoform X1 [K05859; EC 3.1.4.11]
* 127427368: 1-phosphatidylinositol 4,5-bisphosphate phosphodiesterase epsilon-1-like [K05860; EC 3.1.4.11]
* 127423120: 1-phosphatidylinositol 4,5-bisphosphate phosphodiesterase epsilon-1-like [K05860; EC 3.1.4.11]
* itpr1b (127426573): inositol 1,4,5-trisphosphate receptor type 1 isoform X1 [K04958]
* itpr1a (127446131): inositol 1,4,5-trisphosphate receptor type 1 isoform X1 [K04958]
* 127428308: inositol 1,4,5-trisphosphate receptor type 1-like [K04958]
* 127448635: inositol 1,4,5-trisphosphate receptor type 1-like [K04958]
* 127456513: inositol 1,4,5-trisphosphate receptor type 2-like isoform X1 [K04959]
* 127417299: inositol 1,4,5-trisphosphate receptor type 2-like isoform X1 [K04959]
* 127424647: inositol 1,4,5-trisphosphate receptor type 3-like isoform X1 [K04960]
* 127414794: inositol 1,4,5-trisphosphate receptor type 3-like isoform X1 [K04960]
* 127418175: ADP-ribosyl cyclase/cyclic ADP-ribose hydrolase 1 [K01242; EC 3.2.2.6, 2.4.99.20]
* 127413750: ADP-ribosyl cyclase/cyclic ADP-ribose hydrolase 1-like [K01242; EC 3.2.2.6, 2.4.99.20]
* 127431993: two pore channel protein 1-like isoform X1 [K16896]
* tpcn1 (127427165): two pore channel protein 1 isoform X1 [K16896]
* 127415023: two pore channel protein 2-like [K14077]
* tpcn2 (127440474): two pore channel protein 2 isoform X1 [K14077]
* 127443863: mucolipin-1-like isoform X1 [K04992]
* 127444880: mucolipin-1-like isoform X1 [K04992]
* mcoln1b (127452197): mucolipin-1b [K04992]
* mcoln2 (127438263): LOW QUALITY PROTEIN: mucolipin-2 [K04993]
* mcoln3b (127419748): mucolipin-3 isoform X1 [K04994]
* 127440758: mucolipin-3-like isoform X1 [K04994]
* mcoln3a (127441945): mucolipin-3 isoform X1 [K04994]
* 127449851: sphingosine kinase 1-like isoform X1 [K04718; EC 2.7.1.91]
* 127451663: sphingosine kinase 1-like [K04718; EC 2.7.1.91]
* 127453296: sphingosine kinase 2-like [K04718; EC 2.7.1.91]
* sphk2 (127453622): sphingosine kinase 2 [K04718; EC 2.7.1.91]
* 127412509: calcium uniporter protein, mitochondrial-like isoform X1 [K20858]
* 127413940: calcium uniporter protein, mitochondrial [K20858]
* vdac1 (127430686): voltage-dependent anion-selective channel protein 1 [K05862]
* 127429154: voltage-dependent anion-selective channel protein 1-like [K05862]
* 127412105: voltage-dependent anion-selective channel protein 2-like [K15040]
* vdac2 (127413852): voltage-dependent anion-selective channel protein 2 [K15040]
* 127426678: voltage-dependent anion-selective channel protein 2-like [K15040]
* 127423540: voltage-dependent anion-selective channel protein 2-like [K15040]
* 127432615: voltage-dependent anion-selective channel protein 2-like [K15041]
* 127433180: voltage-dependent anion-selective channel protein 2-like isoform X1 [K15041]
* 127414885: voltage-dependent anion-selective channel protein 2-like isoform X1 [K15041]
* 127424115: voltage-dependent anion-selective channel protein 2-like isoform X1 [K15041]
* slc25a4 (127443969): ADP/ATP translocase 1 [K05863]
* 127413023: ADP/ATP translocase 3-like [K05863]
* 127445062: ADP/ATP translocase 1-like [K05863]
* 127426315: ADP/ATP translocase 2 [K05863]
* 127447510: ADP/ATP translocase 3-like [K05863]
* 127447588: ADP/ATP translocase 3-like [K05863]
* 127448440: ADP/ATP translocase 3-like [K05863]
* 127417677: ADP/ATP translocase 2-like [K05863]
* 127426690: peptidyl-prolyl cis-trans isomerase A-like [K09565; EC 5.2.1.8]
* 127423562: peptidyl-prolyl cis-trans isomerase A-like [K09565; EC 5.2.1.8]
* 127411886: peptidyl-prolyl cis-trans isomerase A-like [K09565; EC 5.2.1.8]
* 127419082: troponin C, slow skeletal and cardiac muscles-like [K05865]
* tnnc1a (127419222): troponin C type 1a (slow) [K05865]
* tnnc1b (127419893): troponin C type 1b (slow) [K05865]
* 127419083: troponin C, skeletal muscle-like [K12042]
* tnnc2.1 (127419714): troponin C, skeletal muscle [K12042]
* tnnc2.2 (127419715): troponin C, skeletal muscle [K12042]
* 127412183: calmodulin-1 [K02183]
* 127455290: calmodulin-1 [K02183]
* 127430897: calmodulin-1 [K02183]
* 127412904: calmodulin-like protein 4 [K02183]
* 127437620: calmodulin-like protein 4 [K02183]
* calm2a (127413955): calmodulin 2a (phosphorylase kinase, delta) [K02183]
* 127427039: calmodulin-1 [K02183]
* 127421915: calmodulin-1 [K02183]
* calm1b (127410133): calmodulin-1b [K02183]
* 127416117: calmodulin-1 [K02183]
* 127429073: calmodulin-1 [K02183]
* calm2b (127423429): calmodulin 2b, (phosphorylase kinase, delta) [K02183]
* 127411559: calmodulin-1 [K02183]
* calm3a (127430037): calmodulin 3a (phosphorylase kinase, delta) [K02183]
* 127442984: calmodulin-like protein 4 [K02183]
* phkg1a (127422280): phosphorylase kinase, gamma 1a (muscle) [K00871; EC 2.7.11.19]
* 127428847: phosphorylase b kinase gamma catalytic chain, skeletal muscle/heart isoform-like isoform X1 [K00871; EC 2.7.11.19]
* phkg2 (127423393): phosphorylase b kinase gamma catalytic chain, liver/testis isoform [K00871; EC 2.7.11.19]
* phka1a (127449459): phosphorylase b kinase regulatory subunit alpha, skeletal muscle isoform isoform X1 [K07190]
* phka2 (127425896): phosphorylase b kinase regulatory subunit alpha, liver isoform isoform X1 [K07190]
* phkb (127451621): phosphorylase b kinase regulatory subunit beta isoform X1 [K07190]
* 127431551: myosin light chain kinase, smooth muscle-like [K00907; EC 2.7.11.18]
* 127418664: serine/threonine-protein kinase max-2-like isoform X1 [K00907; EC 2.7.11.18]
* mylk3 (127445724): myosin light chain kinase 3 isoform X1 [K00907; EC 2.7.11.18]
* mylk5 (127451345): myosin light chain kinase, smooth muscle isoform X1 [K00907; EC 2.7.11.18]
* mylk2 (127420448): myosin light chain kinase 2, skeletal/cardiac muscle isoform X1 [K00907; EC 2.7.11.18]
* mylkb (127445824): myosin light chain kinase, smooth muscle [K00907; EC 2.7.11.18]
* 127451685: myosin light chain kinase 3-like isoform X1 [K00907; EC 2.7.11.18]
* 127446819: myosin light chain kinase, smooth muscle-like isoform X1 [K00907; EC 2.7.11.18]
* mylk4a (127440728): myosin light chain kinase 2, skeletal/cardiac muscle isoform X1 [K00907; EC 2.7.11.18]
* 127410175: myosin light chain kinase 2, skeletal/cardiac muscle-like isoform X1 [K00907; EC 2.7.11.18]
* mylk4b (127416028): myosin light chain kinase family member 4 isoform X1 [K00907; EC 2.7.11.18]
* 127448055: myosin light chain kinase, smooth muscle-like isoform X1 [K00907; EC 2.7.11.18]
* 127448858: myosin light chain kinase, smooth muscle-like isoform X1 [K00907; EC 2.7.11.18]
* 127442866: myosin light chain kinase 2, skeletal/cardiac muscle-like isoform X1 [K00907; EC 2.7.11.18]
* 127450806: myosin light chain kinase, smooth muscle-like isoform X1 [K00907; EC 2.7.11.18]
* 127436661: calcium/calmodulin-dependent protein kinase type 1D-like [K08794; EC 2.7.11.17]
* 127449433: calcium/calmodulin-dependent protein kinase type 1-like isoform X1 [K08794; EC 2.7.11.17]
* 127418793: calcium/calmodulin-dependent protein kinase type 1D-like isoform X1 [K08794; EC 2.7.11.17]
* 127437687: calcium/calmodulin-dependent protein kinase type 1D-like isoform X1 [K08794; EC 2.7.11.17]
* 127438241: calcium/calmodulin-dependent protein kinase type 1D-like [K08794; EC 2.7.11.17]
* 127419994: calcium/calmodulin-dependent protein kinase type 1D-like isoform X1 [K08794; EC 2.7.11.17]
* 127426321: calcium/calmodulin-dependent protein kinase type 1-like isoform X1 [K08794; EC 2.7.11.17]
* camk1ga (127439141): calcium/calmodulin-dependent protein kinase IGa [K08794; EC 2.7.11.17]
* camk1a (127446499): calcium/calmodulin-dependent protein kinase type 1 isoform X1 [K08794; EC 2.7.11.17]
* 127427951: calcium/calmodulin-dependent protein kinase type 1-like [K08794; EC 2.7.11.17]
* camk1da (127435259): calcium/calmodulin-dependent protein kinase type 1D [K08794; EC 2.7.11.17]
* camk1db (127435961): calcium/calmodulin-dependent protein kinase 1Db isoform X1 [K08794; EC 2.7.11.17]
* 127443398: calcium/calmodulin-dependent protein kinase type II delta 2 chain-like isoform X1 [K04515; EC 2.7.11.17]
* 127412494: calcium/calmodulin-dependent protein kinase type II subunit gamma-like isoform X1 [K04515; EC 2.7.11.17]
* 127430666: calcium/calmodulin-dependent protein kinase type II subunit alpha-like isoform X1 [K04515; EC 2.7.11.17]
* 127419600: calcium/calmodulin-dependent protein kinase type II subunit gamma-like isoform X1 [K04515; EC 2.7.11.17]
* 127445284: calcium/calmodulin-dependent protein kinase type II delta 2 chain isoform X1 [K04515; EC 2.7.11.17]
* 127432576: calcium/calmodulin-dependent protein kinase type II subunit beta-like isoform X1 [K04515; EC 2.7.11.17]
* camk2b1 (127432635): calcium/calmodulin-dependent protein kinase (CaM kinase) II beta 1 isoform X1 [K04515; EC 2.7.11.17]
* 127414196: calcium/calmodulin-dependent protein kinase type II subunit gamma-like isoform X1 [K04515; EC 2.7.11.17]
* camk2d1 (127426527): calcium/calmodulin-dependent protein kinase type II delta 1 chain isoform X1 [K04515; EC 2.7.11.17]
* 127426935: calcium/calmodulin-dependent protein kinase type II subunit gamma-like isoform X1 [K04515; EC 2.7.11.17]
* 127433900: calcium/calmodulin-dependent protein kinase type II subunit beta isoform X1 [K04515; EC 2.7.11.17]
* 127422841: calcium/calmodulin-dependent protein kinase type II subunit gamma-like isoform X1 [K04515; EC 2.7.11.17]
* 127454165: calcium/calmodulin-dependent protein kinase type II delta 1 chain isoform X1 [K04515; EC 2.7.11.17]
* 127429136: calcium/calmodulin-dependent protein kinase type II subunit alpha isoform X1 [K04515; EC 2.7.11.17]
* 127430794: calcium/calmodulin-dependent protein kinase type IV-like [K05869; EC 2.7.11.17]
* 127439888: calcium/calmodulin-dependent protein kinase type IV-like [K05869; EC 2.7.11.17]
* 127418032: protein phosphatase 3 catalytic subunit alpha-like isoform X1 [K04348; EC 3.1.3.16]
* 127412439: protein phosphatase 3 catalytic subunit alpha isoform X1 [K04348; EC 3.1.3.16]
* 127431206: protein phosphatase 3 catalytic subunit alpha-like [K04348; EC 3.1.3.16]
* ppp3cb (127413194): serine/threonine-protein phosphatase 2B catalytic subunit beta isoform isoform X1 [K04348; EC 3.1.3.16]
* 127432238: serine/threonine-protein phosphatase 2B catalytic subunit gamma isoform-like isoform X1 [K04348; EC 3.1.3.16]
* 127432387: serine/threonine-protein phosphatase 2B catalytic subunit gamma isoform-like isoform X1 [K04348; EC 3.1.3.16]
* 127433645: serine/threonine-protein phosphatase 2B catalytic subunit gamma isoform-like isoform X1 [K04348; EC 3.1.3.16]
* ppp3ca (127428420): serine/threonine-protein phosphatase 2B catalytic subunit alpha isoform isoform X1 [K04348; EC 3.1.3.16]
* 127434567: protein phosphatase 3 catalytic subunit alpha-like isoform X1 [K04348; EC 3.1.3.16]
* 127429082: serine/threonine-protein phosphatase 2B catalytic subunit gamma isoform-like isoform X1 [K04348; EC 3.1.3.16]
* 127412321: serine/threonine-protein phosphatase 2B regulatory subunit [K06268]
* 127443801: serine/threonine-protein phosphatase 2B regulatory subunit [K06268]
* 127413639: serine/threonine-protein phosphatase 2B regulatory subunit [K06268]
* 127445045: serine/threonine-protein phosphatase 2B regulatory subunit [K06268]
* 127426146: transcription factor EB-like [K15590]
* 127428046: transcription factor EB-like isoform X1 [K15590]
* 127425076: nuclear factor of activated T-cells, cytoplasmic 1-like [K04446]
* nfatc1 (127421404): nuclear factor of activated T-cells, cytoplasmic 1 [K04446]
* 127452525: nuclear factor of activated T-cells, cytoplasmic 1-like isoform X1 [K04446]
* 127453811: nuclear factor of activated T-cells, cytoplasmic 1-like [K04446]
* 127418752: nuclear factor of activated T-cells, cytoplasmic 2-like isoform X1 [K17332]
* 127419983: nuclear factor of activated T-cells, cytoplasmic 2-like [K17332]
* 127446541: nuclear factor of activated T-cells, cytoplasmic 2-like [K17332]
* 127448955: nuclear factor of activated T-cells, cytoplasmic 2-like [K17332]
* 127437451: nuclear factor of activated T-cells, cytoplasmic 3-like isoform X1 [K17333]
* 127444647: nuclear factor of activated T-cells, cytoplasmic 3-like [K17333]
* 127416131: nuclear factor of activated T-cells, cytoplasmic 3-like isoform X1 [K17333]
* 127436285: nuclear factor of activated T-cells, cytoplasmic 3-like isoform X1 [K17333]
* nfatc4 (127441276): nuclear factor of activated T-cells, cytoplasmic 4 isoform X1 [K17334]
* 127442571: nuclear factor of activated T-cells, cytoplasmic 4-like isoform X1 [K17334]
* nos1 (127437581): nitric oxide synthase, brain [K13240; EC 1.14.13.39]
* 127430098: nitric oxide synthase, brain-like [K13240; EC 1.14.13.39]
* nos2a (127424490): nitric oxide synthase 2a, inducible [K13241; EC 1.14.13.39]
* 127429764: nitric oxide synthase, inducible-like [K13241; EC 1.14.13.39]
* pde1ca (127431806): dual specificity calcium/calmodulin-dependent 3',5'-cyclic nucleotide phosphodiesterase 1A isoform X1 [K13755; EC 3.1.4.17]
* 127447378: dual specificity calcium/calmodulin-dependent 3',5'-cyclic nucleotide phosphodiesterase 1A-like isoform X1 [K13755; EC 3.1.4.17]
* 127434639: dual specificity calcium/calmodulin-dependent 3',5'-cyclic nucleotide phosphodiesterase 1A-like [K13755; EC 3.1.4.17]
* 127447914: dual specificity calcium/calmodulin-dependent 3',5'-cyclic nucleotide phosphodiesterase 1A-like isoform X1 [K13755; EC 3.1.4.17]
* 127441635: dual specificity calcium/calmodulin-dependent 3',5'-cyclic nucleotide phosphodiesterase 1C-like [K13755; EC 3.1.4.17]
* 127443146: dual specificity calcium/calmodulin-dependent 3',5'-cyclic nucleotide phosphodiesterase 1A-like [K13755; EC 3.1.4.17]
* ptk2ba (127455323): protein-tyrosine kinase 2-beta isoform X1 [K05871; EC 2.7.10.2]
* ptk2bb (127409784): protein tyrosine kinase 2 beta, b [K05871; EC 2.7.10.2]
* 127411419: protein-tyrosine kinase 2-beta-like isoform X1 [K05871; EC 2.7.10.2]
* 127431070: inositol-trisphosphate 3-kinase C-like [K00911; EC 2.7.1.127]
* 127456494: inositol-trisphosphate 3-kinase C-like [K00911; EC 2.7.1.127]
* 127410065: inositol-trisphosphate 3-kinase B-like [K00911; EC 2.7.1.127]
* 127416210: inositol-trisphosphate 3-kinase B-like [K00911; EC 2.7.1.127]
* 127428505: inositol-trisphosphate 3-kinase C-like [K00911; EC 2.7.1.127]
* itpka (127410893): inositol-trisphosphate 3-kinase A [K00911; EC 2.7.1.127]
* itpkcb (127416862): inositol-trisphosphate 3-kinase Cb [K00911; EC 2.7.1.127]
* 127455015: inositol-trisphosphate 3-kinase A-like [K00911; EC 2.7.1.127]
* prkcaa (127449253): protein kinase C, alpha, a [K02677; EC 2.7.11.13]
* 127450329: protein kinase C alpha type-like isoform X1 [K02677; EC 2.7.11.13]
* 127452151: protein kinase C alpha type-like isoform X1 [K02677; EC 2.7.11.13]
* prkcba (127443500): protein kinase C, beta a [K19662; EC 2.7.11.13]
* 127451031: protein kinase C beta type-like isoform X1 [K19662; EC 2.7.11.13]
* 127445425: protein kinase C beta type-like isoform X1 [K19662; EC 2.7.11.13]
* 127451229: protein kinase C beta type isoform X1 [K19662; EC 2.7.11.13]
* 127453517: protein kinase C alpha type-like [K19663; EC 2.7.11.13]
* 127453734: protein kinase C gamma type-like isoform X1 [K19663; EC 2.7.11.13]

Compounds on the reference map, across all species:
ATP; NADH; Calcium cation; Diacylglycerol; 3',5'-Cyclic AMP; D-myo-Inositol 1,4,5-trisphosphate; Sodium cation; Sphingosine 1-phosphate; 1-Phosphatidyl-1D-myo-inositol 3,5-bisphosphate; Cyclic ADP-ribose; Nicotinic acid adenine dinucleotide phosphate

Related pathways:
* MAPK signaling pathway; Phosphatidylinositol signaling system; Apoptosis
